Plant polysaccharide degradation in Actinomyces odontolyticus F0309
Subsystem of AGORA2 Actinomyces odontolyticus F0309, a genome-scale metabolic model of Actinomyces odontolyticus F0309, version 2.01. It holds 7 reactions and 11 genes.

1. UDP-apiose:apigenin 7-O-beta-D-glucoside 2-O-beta-D-apiofuranosyltransferase
   Apigenin 7-O-beta-D-glucoside + UDP-apiose ⇌ Apigenin 7-O-[beta-D-apiosyl-(1->2)-beta-D-glucoside] + H+ + UDP  (cytosol)
   Genes: HMPREF0970_RS09245

2. ATP:L-arabinose 1-phosphotransferase
   L-arabinose + ATP ⇌ ADP + beta-L-Arabinose 1-phosphate  (cytosol)
   Genes: WP_003793858.1 or HMPREF0970_RS00345

3. a-galactosidase (melibiose), EC 3.2.1.22
   H2O + Melibiose → D-Galactose + D-glucose  (cytosol)
   Genes: WP_004565587.1

4. a-galactosidase (stachyose), EC 3.2.1.22
   H2O + Stachyose ⇌ D-Galactose + Raffinose  (cytosol)
   Genes: WP_004565587.1

5. Raffinose galactohydrolase, EC 3.2.1.22
   H2O + Raffinose → D-Galactose + Sucrose  (cytosol)
   Genes: WP_004565587.1

6. sucrose hydrolyzing enzyme, EC 3.2.1.26
   H2O + Sucrose → D-Fructose + D-glucose  (cytosol)
   Genes: HMPREF0970_RS06815 or (WP_003793771.1 or HMPREF0970_RS01050 or WP_003794161.1 or WP_003795385.1 or HMPREF0970_RS03995 or WP_039929735.1)

7. Xylan degradation, assumed extracellular, EC 3.2.1.8
   527 H2O + Oat spelt xylan → 528 aldehydo-D-xylose  (extracellular space)

Genes: HMPREF0970_RS09245, WP_003793858.1, HMPREF0970_RS00345, WP_004565587.1, HMPREF0970_RS06815, WP_003793771.1, HMPREF0970_RS01050, WP_003794161.1, WP_003795385.1, HMPREF0970_RS03995, WP_039929735.1